Organism: Rhinocladiella mackenziei CBS 650.93. Proteins placed by automatic annotation (unreviewed entries).

Sub-pathway: acetoacetate and fumarate from L-phenylalanine
Step 6 of 6: fumarylacetoacetase (EC 3.7.1.2). Genes: Z518_07050 (A0A0D2FN79), Z518_04953 (A0A0D2FXD7), Z518_07051 (A0A0D2GZC5), Z518_04319 (A0A0D2H7G4), Z518_05386 (A0A0D2IN32), Z518_05993 (A0A0D2IPN9), Z518_02618 (A0A0D2IQ07), Z518_09725 (A0A0D2IVD0)
  4-fumarylacetoacetate + H2O = acetoacetate + fumarate + H(+) [RHEA:10244]

Not placed at a step:
Other members. Genes: Z518_08674 (A0A0D2FL86), Z518_06895 (A0A0D2GYS6), Z518_05388 (A0A0D2H2A5), Z518_05995 (A0A0D2H3Z6), Z518_09726 (A0A0D2IBK1)

Pathway: L-phenylalanine degradation (amino-acid degradation) in Rhinocladiella mackenziei CBS 650.93.
